Protein pupylation in Mycolicibacterium aromaticivorans JS19b1 = JCM 16368

Class: Protein modification. Proteins placed by automatic annotation (unreviewed entries).

Other members. Genes: pafA (Y900_000150, A0A064CF69)
